Selenocompound metabolism - Blautia obeum
KEGG pathway rob00450
Organism: Blautia obeum (Prokaryotes > Bacteria > Clostridia > Blautia)
The steps and any description are KEGG's general ones. This genome's genes are matched to them by orthology.
Class: Metabolism > Metabolism of other amino acids

[Reactions]
- Hydrogen selenide => Selenophosphoric acid. ATP + Hydrogen selenide + H2O <=> AMP + Selenophosphoric acid + Orthophosphate (R03595, EC 2.7.9.3). Catalysed by selenide, water dikinase: CK5_23830.
- Selenohomocysteine => L-Selenomethionine. Selenohomocysteine + 5-Methyltetrahydropteroyltri-L-glutamate <=> L-Selenomethionine + Tetrahydropteroyltri-L-glutamate (R09365, EC 2.1.1.13). Catalysed by 5-methyltetrahydrofolate--homocysteine methyltransferase: CK5_13380, CK5_23710.
- L-Selenomethionine => Selenomethionyl-tRNA(Met). ATP + L-Selenomethionine + tRNA(Met) <=> AMP + Diphosphate + Selenomethionyl-tRNA(Met) (R04773, EC 6.1.1.10). Catalysed by methionyl-tRNA synthetase: CK5_01170.
- Selenate => Selenite. Selenite + H2O + Ferricytochrome c <=> Selenate + Ferrocytochrome c (R07229, EC 1.97.1.9). Catalysed by putative selenate reductase: CK5_30740.
- Selenite => Hydrogen selenide. Hydrogen selenide + 3 NADP+ + 3 H2O <=> Selenite + 3 NADPH + 5 H+ (R03596, EC 1.8.1.9). Catalysed by thioredoxin reductase (NADPH): CK5_01260, CK5_03190.
- Methylselenic acid => Methaneselenol. 2 NADPH + 2 H+ + Methylselenic acid <=> 2 NADP+ + 2 H2O + Methaneselenol (R09372, EC 1.8.1.9). Catalysed by thioredoxin reductase (NADPH): CK5_01260, CK5_03190.
